3,5-dichlorocatechol degradation in Corynebacterium pseudopelargi
Subsystem of Corynebacterium-Pseudopelargi (paromita98/RECONSTRUCTION-OF-GENOME-SCALE-METABOLIC-MODEL), a genome-scale metabolic model of Corynebacterium pseudopelargi. It holds 3 reactions and 5 genes.

reaction | equation | compartment | EC | gene rule | PMID
rxn02141_c0: 3-oxoadipate:NAD+ oxidoreductase | H+ + NADH + Maleylacetate → NAD + 3-Oxoadipate | cytosol | 1.3.1.32 | NZ_CP033898_1_149872_148388 or NZ_CP033898_1_1668525_1667101 or NZ_CP033898_1_1733882_1732407 or NZ_CP033898_1_1740717_1742171 or NZ_CP033898_1_743720_742254 | -
rxn02142_c0: 3-oxoadipate:NADP+ oxidoreductase | H+ + NADPH + Maleylacetate → NADP + 3-Oxoadipate | cytosol | 1.3.1.32 | NZ_CP033898_1_149872_148388 or NZ_CP033898_1_1668525_1667101 or NZ_CP033898_1_1733882_1732407 or NZ_CP033898_1_1740717_1742171 or NZ_CP033898_1_743720_742254 | -
rxn16086_c0: maleylacetate reductase | H+ + NADH + 5-Methylmaleylacetate → NAD + 2-Methyl-3-oxoadipate | cytosol | 1.3.1.32 | NZ_CP033898_1_149872_148388 or NZ_CP033898_1_1668525_1667101 or NZ_CP033898_1_1733882_1732407 or NZ_CP033898_1_1740717_1742171 or NZ_CP033898_1_743720_742254 | -

Genes: NZ_CP033898_1_149872_148388, NZ_CP033898_1_1668525_1667101, NZ_CP033898_1_1733882_1732407, NZ_CP033898_1_1740717_1742171, NZ_CP033898_1_743720_742254